Organism: Galdieria sulphuraria
Source: MapMan bin assignment (Mercator4 X4, Ensembl Plants 39)

Subfamily ABCA transporter (3):
Gasu_51260, Gasu_12700, Gasu_01810

Subfamily ABCG transporter (9):
Gasu_08900, Gasu_41970, Gasu_10370, Gasu_29800, Gasu_16000, Gasu_36200, Gasu_34860, Gasu_60580, Gasu_48360

MapMan bin: Solute transport > primary active transport > ABC superfamily > ABC2 family
Identifier: 24.1.3.2
Parent bin: Solute transport > primary active transport > ABC superfamily
Child terms with annotated genes: Solute transport > primary active transport > ABC superfamily > ABC2 family > subfamily ABCA transporter (3); Solute transport > primary active transport > ABC superfamily > ABC2 family > subfamily ABCG transporter (9)
